A KEGG organism pathway
Organism: Mammaliicoccus vitulinus (Prokaryotes > Bacteria > Bacilli > Mammaliicoccus)
Derived from the reference map by orthology, which does not show that the pathway is active here.

## Reactions
- L-Tyrosine <=> 3-(4-Hydroxyphenyl)pyruvate. L-Tyrosine + 2-Oxoglutarate <=> 3-(4-Hydroxyphenyl)pyruvate + L-Glutamate (R00734, EC 2.6.1.9). Catalysed by histidinol-phosphate aminotransferase: hisC (I6J10_00995), I6J10_07295.
- 2-Hydroxyhepta-2,4-dienedioate => 2,4-Dihydroxyhept-2-enedioate. 2-Hydroxyhepta-2,4-dienedioate + H2O <=> 2,4-Dihydroxyhept-2-enedioate (R06897, EC 4.2.1.-). Catalysed by 2-oxo-hept-3-ene-1,7-dioate hydratase: I6J10_12175.
- Succinate semialdehyde => Succinate. Succinate semialdehyde + NAD+ + H2O <=> Succinate + NADH + H+ (R00713, EC 1.2.1.16). Catalysed by succinate-semialdehyde dehydrogenase / glutarate-semialdehyde dehydrogenase: I6J10_06505, I6J10_12555.
- Succinate semialdehyde => Succinate. Succinate semialdehyde + NADP+ + H2O <=> Succinate + NADPH + H+ (R00714, EC 1.2.1.16, 1.2.1.79). Catalysed by succinate-semialdehyde dehydrogenase / glutarate-semialdehyde dehydrogenase: I6J10_06505, I6J10_12555.
- 2-Oxohept-3-enedioate => 2,4-Dihydroxyhept-2-enedioate. 2-Oxohept-3-enedioate + H2O <=> 2,4-Dihydroxyhept-2-enedioate (R04132, EC 4.2.1.-). Catalysed by 2-oxo-hept-3-ene-1,7-dioate hydratase: I6J10_12175.

Name of this pathway: Tyrosine metabolism - Mammaliicoccus vitulinus
KEGG pathway mvt00350
Class: Metabolism > Amino acid metabolism
